Heme O biosynthesis in Brachybacterium muris UCD-AY4

Class: Porphyrin-containing compound metabolism. Proteins placed by automatic annotation (unreviewed entries).

Sub-pathway: heme O from protoheme
Step 1 of 1: heme o synthase (EC 2.5.1.141). Genes: ctaB (D641_0104575, A0A022L0C9)
  heme b + (2E,6E)-farnesyl diphosphate + H2O = Fe(II)-heme o + diphosphate [RHEA:28070]
